Multi-process regulation > TOR (Target Of Rapamycin) signalling > TORC complex > phosphatidylinositol kinase component TOR
Dioscorea dumetorum, MapMan bin assignment (PLAZA 5.0)

Identifier: 27.10.1.1
Parent bin: Multi-process regulation > TOR (Target Of Rapamycin) signalling > TORC complex

Genes assigned to this bin (2):
- DDU784G0035
- DDU801G0210
